Pathway: Non-homologous end-joining - Achromobacter insolitus
KEGG pathway ais03450
Organism: Achromobacter insolitus (Prokaryotes > Bacteria > Betaproteobacteria > Achromobacter)
Genes are placed on KEGG's reference pathway by orthology. The organism may not use every step.
Class: Genetic Information Processing > Replication and repair

[Genes]
BUW96_27845: Ku protein [K10979]
BUW96_27850: DNA ligase D [K01971; EC 6.5.1.1]
